# Biosynthesis of various plant secondary metabolites - Methanothermobacter thermautotrophicus
KEGG pathway mth00999
Organism: Methanothermobacter thermautotrophicus (Prokaryotes > Archaea > Methanobacteriota > Methanothermobacter)
Genes are placed on KEGG's reference pathway by orthology. The organism may not use every step.
Class: Metabolism > Biosynthesis of other secondary metabolites

[Reactions]
- L-Methionine => S-Adenosyl-L-methionine. Orthophosphate + Diphosphate + S-Adenosyl-L-methionine <=> ATP + L-Methionine + H2O (R00177, EC 2.5.1.6). Catalysed by S-adenosylmethionine synthetase: MTH_1376.
- 3-Dehydroshikimate => 3,5-Dehydroshikimate. 3-Dehydroshikimate + NADP+ <=> 3,5-Dehydroshikimate + NADPH + H+ (R12885, EC 1.1.1.25). Catalysed by shikimate dehydrogenase: MTH_242.
